Organism: Paraglaciecola hydrolytica. Proteins placed by automatic annotation (unreviewed entries).

Sub-pathway: L-valine from pyruvate
Step 1 of 4: acetolactate synthase (EC 2.2.1.6). Genes: AX660_18565 (A0A135ZZF1), ilvH (AX660_18570, A0A135ZZG1)
  2 pyruvate + H(+) = (2S)-2-acetolactate + CO2 [RHEA:25249]
Step 2 of 4: ketol-acid reductoisomerase (NADP(+)) (EC 1.1.1.86); ketol-acid reductoisomerase [NAD(P)(+)] (EC 1.1.1.383). Genes: ilvC (AX660_07370, A0A136A3N8)
  (2R)-2,3-dihydroxy-3-methylbutanoate + NADP(+) = (2S)-2-acetolactate + NADPH + H(+) [RHEA:22068]
  (2R,3R)-2,3-dihydroxy-3-methylpentanoate + NADP(+) = (S)-2-ethyl-2-hydroxy-3-oxobutanoate + NADPH + H(+) [RHEA:13493]
Step 3 of 4: dihydroxy-acid dehydratase (EC 4.2.1.9). Genes: ilvD (AX660_07345, A0A136A3Q0)
  (2R,3R)-2,3-dihydroxy-3-methylpentanoate = (S)-3-methyl-2-oxopentanoate + H2O [RHEA:27694]
  (2R)-2,3-dihydroxy-3-methylbutanoate = 3-methyl-2-oxobutanoate + H2O [RHEA:24809]
Step 4 of 4: branched-chain-amino-acid transaminase (EC 2.6.1.42). Genes: AX660_22065 (A0A148KMD3)
  L-isoleucine + 2-oxoglutarate = (S)-3-methyl-2-oxopentanoate + L-glutamate [RHEA:24801]
  L-leucine + 2-oxoglutarate = 4-methyl-2-oxopentanoate + L-glutamate [RHEA:18321]
  L-valine + 2-oxoglutarate = 3-methyl-2-oxobutanoate + L-glutamate [RHEA:24813]

Pathway: L-valine biosynthesis (amino-acid biosynthesis) in Paraglaciecola hydrolytica.
